TRNA-queuosine biosynthesis in Legionella quinlivanii

Class: tRNA modification. Proteins placed by automatic annotation (unreviewed entries).

Member: preQ1 synthase (EC 1.7.1.13). Genes: queF (Lqui_2199, A0A0W0XU17)
  7-aminomethyl-7-carbaguanine + 2 NADP(+) = 7-cyano-7-carbaguanine + 2 NADPH + 3 H(+) [RHEA:13409]
Member: S-adenosylmethionine:tRNA ribosyltransferase-isomerase (EC 2.4.99.17). Genes: queA (Lqui_2814, A0A0W0XL87)
  7-aminomethyl-7-carbaguanosine(34) in tRNA + S-adenosyl-L-methionine = epoxyqueuosine(34) in tRNA + adenine + L-methionine + 2 H(+) [RHEA:32155]
Member: epoxyqueuosine reductase (EC 1.17.99.6). Genes: queH (Lqui_2107, A0A0W0XUG8)
  epoxyqueuosine(34) in tRNA + AH2 = queuosine(34) in tRNA + A + H2O [RHEA:32159]
